TRNA-queuosine biosynthesis in Streptococcus intermedius B196

Class: tRNA modification. Proteins placed by automatic annotation (unreviewed entries).

Member: tRNA-guanosine(34) preQ1 transglycosylase (EC 2.4.2.29). Genes: tgt (SIR_1762, T1ZGL7)
  7-aminomethyl-7-carbaguanine + guanosine(34) in tRNA = 7-aminomethyl-7-carbaguanosine(34) in tRNA + guanine [RHEA:24104]
Member: S-adenosylmethionine:tRNA ribosyltransferase-isomerase (EC 2.4.99.17). Genes: queA (SIR_1131, T1ZGA5)
  7-aminomethyl-7-carbaguanosine(34) in tRNA + S-adenosyl-L-methionine = epoxyqueuosine(34) in tRNA + adenine + L-methionine + 2 H(+) [RHEA:32155]
Member: epoxyqueuosine reductase (EC 1.17.99.6). Genes: queH (SIR_1625, T1ZHL4)
  epoxyqueuosine(34) in tRNA + AH2 = queuosine(34) in tRNA + A + H2O [RHEA:32159]
